A KEGG organism pathway
Organism: Ursus maritimus (polar bear) (Eukaryotes > Animals > Mammals > Carnivora)
The steps and any description are KEGG's general ones. This genome's genes are matched to them by orthology.

Interactions and regulation (reference wiring, genes placed by orthology):
- CASP3 activates XKR9 group (XKR9, XKR7, XKR6, XKR4).
- CASP3 inhibits ATP8A1 group (ATP8A1, ATP11A, ATP11C, ATP11B, 103664303 [DRS2], 103664397 [DRS2]).
- XKR9 group binds BSG.
- XKR9 group changes state to Phosphatidylserine.
- Phosphatidylserine binds MFGE8, GAS6, PROS1, ADGRB1, TIMD4/HAVCR1/HAVCR2, AGER and STAB1/STAB2.
- MFGE8 binds ITGAV.
- ITGAV binds ITGB3/ITGB5.
- ITGB3/ITGB5 binds PTK2.
- PTK2 phosphorylates BCAR1.
- BCAR1 binds CRKL.
- CRKL activates DOCK1 by binding.
- DOCK1 activates RAC1.
- RAC1 activates ABCA1.
- GAS6 binds MERTK, AXL and TYRO3.
- MERTK indirectly activates MAPK3/MAPK1.
- MAPK3/MAPK1 indirectly induces expression of PTGS2 and ATP2A1/ATP2A2/ATP2A3.
- PTGS2 indirectly activates Prostaglandin E2.
- Prostaglandin E2 activates PTGER2/PTGER4.
- PTGER2/PTGER4 indirectly activates CREB1.
- CREB1 induces expression of TGFB1.
- ATP2A1/ATP2A2/ATP2A3 indirectly inhibits CAMK2D group (CAMK2D, CAMK2A, CAMK2G, CAMK2B).
- CAMK2D group phosphorylates MAPK14 group (MAPK14, MAPK13, MAPK11, MAPK12).
- MAPK14 group phosphorylates MAPKAPK2.
- MAPKAPK2 changes state to ALOX5 (phosphorylation).
- AXL binds ELMO1.
- ELMO1 binds DOCK1.
- TYRO3 binds ELMO1.
- PROS1 binds MERTK and TYRO3.
- ADGRB1 binds ELMO1.
- TIMD4/HAVCR1/HAVCR2 activates RAC1.
- AGER binds RAC1.
- STAB1/STAB2 binds GULP1.
- GULP1 activates RAC1.
- ATP8A1 group binds CDC50A/CDC50B/103673253 [TMEM30].
- ATP8A1 group changes state to Phosphatidylserine.
- ATP binds P2RY2/P2RY6/P2RY12.
- UTP binds P2RY2/P2RY6/P2RY12.
- Sphingosine 1-phosphate binds S1PR1.
- S1PR1 activates NFATC2 group (NFATC2, NFATC1, NFATC3, NFATC4).
- NFATC2 group induces expression of HIF1A/ARNT.
- HIF1A/ARNT induces expression of EPO.
- EPO binds EPOR.
- EPOR activates JAK2.
- JAK2 phosphorylates MAPK3/MAPK1.
- MAPK3/MAPK1 activates CEBPB.
- CEBPB induces expression of PPARG.
- PPARG binds RXRA.
- PPARG induces expression of MERTK, GAS6, MFGE8 and CD36.
- CX3CL1 binds CX3CR1.
- CX3CR1 indirectly induces expression of MERTK.
- THBS1 binds CD36.
- CD36 indirectly activates MAP2K1/MAP2K2.
- MAP2K1/MAP2K2 phosphorylates MAPK3/MAPK1.
- ANO6 group (ANO6, ANO3, ANO4, ANO5, ANO7, ANO9) changes state to Phosphatidylserine.
- CALR binds LRP1 and 103666575 [C1QA].
- 103666575 [C1QA] binds LRP1 and SCARF1.
- LRP1 binds GULP1.
- SCARF1 binds GULP1.
- CD47 binds SIRPA group (SIRPA, 103674374 [SIRPA_B1_G], 103674375 [SIRPA_B1_G], 103674501 [SIRPA_B1_G]).
- SIRPA group activates PTPN6, PTPN11/103682087 [PTPN11], 103657305 [SIGLEC10] and PECAM1.
- 103657305 [SIGLEC10] activates PTPN6 and PTPN11/103682087 [PTPN11].
- PECAM1 activates PTPN6.
- PECAM1 binds PECAM1.
- ADAM17/ADAM10/ADAM9 inhibits MERTK.
- MEGF10/MEGF11 binds 103666575 [C1QA] and GULP1.
- RAB5A/RAB5B/RAB5C binds TGFBRAP1 group (TGFBRAP1, VPS8, VPS11, VPS16, VPS18, VPS33A).
- S-Adenosyl-L-methionine activates DNMT3A.
- DNMT3A indirectly inhibits DUSP4 group (DUSP4, DUSP5, DUSP8, DUSP2, DUSP7, DUSP16).
- DUSP4 group inhibits MAPK3/MAPK1.
- NAD+ activates SIRT1.
- SIRT1 activates PBX1.
- PBX1 induces expression of IL10.
- SLC66A1 changes state to L-Arginine.
- VPS11 group (VPS11, VPS16, VPS18, VPS33A, VPS39, VPS41) binds RAB7A/RAB7B.
- LIPA activates NR1H3/NR1H2 and PPARD/PPARG.
- NR1H3/NR1H2 induces expression of ALOX15, ABCA1 and TGFB1.
- PLA2G15 activates PPARD/PPARG.

Genes:
- 103673823: cytochrome b-c1 complex subunit Rieske, mitochondrial [K00411; EC 7.1.1.8]
- ALOX15 (103660453): polyunsaturated fatty acid lipoxygenase ALOX15 [K00460; EC 1.13.11.33]
- ALOX5 (103668062): polyunsaturated fatty acid 5-lipoxygenase [K00461; EC 1.13.11.34]
- LIPA (103661937): lysosomal acid lipase/cholesteryl ester hydrolase [K01052; EC 3.1.1.13]
- ARG1 (103663412): arginase-1 [K01476; EC 3.5.3.1]
- ARG2 (103671869): arginase-2, mitochondrial isoform X1 [K01476; EC 3.5.3.1]
- ODC1 (103660657): ornithine decarboxylase [K01581; EC 4.1.1.17]
- 103666747: ornithine decarboxylase-like [K01581; EC 4.1.1.17]
- CASP3 (103680991): caspase-3 isoform X1 [K02187; EC 3.4.22.56]
- PANX1 (103660765): pannexin-1 [K03443]
- PROS1 (103675362): vitamin K-dependent protein S [K03908]
- 103666575: complement C1q subcomponent subunit A-like [K03986]
- CX3CR1 (103680546): CX3C chemokine receptor 1 [K04192]
- PTGER2 (103672874): prostaglandin E2 receptor EP2 subtype [K04259]
- PTGER4 (103664680): prostaglandin E2 receptor EP4 subtype [K04261]
- P2RY2 (103678112): P2Y purinoceptor 2 [K04269]
- P2RY6 (103678031): P2Y purinoceptor 6 [K04272]
- S1PR1 (103669319): sphingosine 1-phosphate receptor 1 [K04288]
- P2RY12 (103677869): P2Y purinoceptor 12 [K04298]
- MAP2K1 (103679064): dual specificity mitogen-activated protein kinase kinase 1 [K04368; EC 2.7.12.2]
- MAP2K2 (103681834): dual specificity mitogen-activated protein kinase kinase 2 [K04369; EC 2.7.12.2]
- MAPK3 (103657827): mitogen-activated protein kinase 3 isoform X1 [K04371; EC 2.7.11.24]
- MAPK1 (103669286): mitogen-activated protein kinase 1 [K04371; EC 2.7.11.24]
- RAC1 (103670095): ras-related C3 botulinum toxin substrate 1 [K04392]
- CASP7 (103657312): caspase-7 [K04397; EC 3.4.22.60]
- CRKL (103669230): crk-like protein [K04438]
- MAPK14 (103665451): mitogen-activated protein kinase 14 isoform X1 [K04441; EC 2.7.11.24]
- MAPK13 (103665538): mitogen-activated protein kinase 13 [K04441; EC 2.7.11.24]
- MAPK11 (103674004): mitogen-activated protein kinase 11 [K04441; EC 2.7.11.24]
- MAPK12 (103674115): mitogen-activated protein kinase 12 [K04441; EC 2.7.11.24]
- MAPKAPK2 (103657756): MAP kinase-activated protein kinase 2 [K04443; EC 2.7.11.1]
- NFATC1 (103658473): nuclear factor of activated T-cells, cytoplasmic 1 isoform X1 [K04446]
- JAK2 (103663212): tyrosine-protein kinase JAK2 isoform X1 [K04447; EC 2.7.10.2]
- DUSP4 (103659107): LOW QUALITY PROTEIN: dual specificity protein phosphatase 4 [K04459; EC 3.1.3.16, 3.1.3.48]
- DUSP5 (103659190): dual specificity protein phosphatase 5 [K04459; EC 3.1.3.16, 3.1.3.48]
- DUSP8 (103671048): dual specificity protein phosphatase 8 isoform X1 [K04459; EC 3.1.3.16, 3.1.3.48]
- DUSP2 (103671881): dual specificity protein phosphatase 2 [K04459; EC 3.1.3.16, 3.1.3.48]
- DUSP7 (103675073): dual specificity protein phosphatase 7 [K04459; EC 3.1.3.16, 3.1.3.48]
- DUSP16 (103677757): dual specificity protein phosphatase 16 [K04459; EC 3.1.3.16, 3.1.3.48]
- PPARD (103665463): peroxisome proliferator-activated receptor delta [K04504]
- CAMK2D (103661761): calcium/calmodulin-dependent protein kinase type II subunit delta isoform X3 [K04515; EC 2.7.11.17]
- CAMK2A (103664598): calcium/calmodulin-dependent protein kinase type II subunit alpha [K04515; EC 2.7.11.17]
- CAMK2G (103668027): calcium/calmodulin-dependent protein kinase type II subunit gamma isoform X1 [K04515; EC 2.7.11.17]
- CAMK2B (103674683): calcium/calmodulin-dependent protein kinase type II subunit beta isoform X1 [K04515; EC 2.7.11.17]
- LRP1 (103656936): prolow-density lipoprotein receptor-related protein 1 [K04550]
- ADGRB1 (103670608): adhesion G protein-coupled receptor B1 [K04596]
- SPHK2 (103657238): sphingosine kinase 2 isoform X1 [K04718; EC 2.7.1.91]
- SPHK1 (103665951): sphingosine kinase 1 isoform X1 [K04718; EC 2.7.1.91]
- EPOR (103678709): erythropoietin receptor isoform X1 [K05079]
- AXL (103677387): tyrosine-protein kinase receptor UFO [K05115; EC 2.7.10.1]
- TYRO3 (103673537): tyrosine-protein kinase receptor TYRO3 [K05116; EC 2.7.10.1]
- MERTK (103671872): tyrosine-protein kinase Mer [K05117; EC 2.7.10.1]
- EPO (103670120): LOW QUALITY PROTEIN: erythropoietin [K05437]
- IL10 (103657674): interleukin-10 [K05443]
- GAS6 (103657611): growth arrest-specific 6 [K05464]
- CX3CL1 (103673762): fractalkine [K05508]
- ABCA1 (103678544): phospholipid-transporting ATPase ABCA1 [K05641]
- PTPN6 (103656221): tyrosine-protein phosphatase non-receptor type 6 [K05697; EC 3.1.3.48]
- PTK2 (103670589): focal adhesion kinase 1 isoform X1 [K05725; EC 2.7.10.2]
- BCAR1 (103662115): breast cancer anti-estrogen resistance protein 1 isoform X1 [K05726]
- ATP2A1 (103657815): sarcoplasmic/endoplasmic reticulum calcium ATPase 1 isoform X3 [K05853; EC 7.2.2.10]
- ATP2A2 (103661275): sarcoplasmic/endoplasmic reticulum calcium ATPase 2 [K05853; EC 7.2.2.10]
- ATP2A3 (103667123): sarcoplasmic/endoplasmic reticulum calcium ATPase 3 isoform X1 [K05853; EC 7.2.2.10]
- CREB1 (103659802): cyclic AMP-responsive element-binding protein 1 isoform X1 [K05870]
- ADAM17 (103675912): disintegrin and metalloproteinase domain-containing protein 17 isoform X1 [K06059; EC 3.4.24.86]
- PLA2G15 (103673633): phospholipase A2 group XV isoform X1 [K06129; EC 3.1.1.5]
- CD36 (103658666): platelet glycoprotein 4 isoform X1 [K06259]
- CD47 (103677375): leukocyte surface antigen CD47 isoform X1 [K06266]
- PECAM1 (103665644): platelet endothelial cell adhesion molecule isoform X1 [K06471]
- ITGAV (103659655): integrin alpha-V isoform X1 [K06487]
- ITGB3 (103665892): integrin beta-3 [K06493]
- BSG (103681758): basigin [K06535]
- 103674374: signal-regulatory protein alpha/beta1/gamma [K06551]
- 103674375: signal-regulatory protein alpha/beta1/gamma [K06551]
- 103674501: signal-regulatory protein alpha/beta1/gamma [K06551]
- SIRPA (103674504): tyrosine-protein phosphatase non-receptor type substrate 1 isoform X1 [K06551]
- ITGB5 (103678821): integrin beta-5 isoform X1 [K06588]
- ADAM10 (103676794): disintegrin and metalloproteinase domain-containing protein 10 isoform X1 [K06704; EC 3.4.24.81]
- 103657305: sialic acid binding Ig-like lectin 10 [K06749]
- ADAM9 (103659137): disintegrin and metalloproteinase domain-containing protein 9 [K06834; EC 3.4.24.-]
- PTPN11 (103661289): tyrosine-protein phosphatase non-receptor type 11 isoform X1 [K07293; EC 3.1.3.48]
- 103682087: tyrosine-protein phosphatase non-receptor type 11-like [K07293; EC 3.1.3.48]
- SLC2A1 (103670822): solute carrier family 2, facilitated glucose transporter member 1 isoform X1 [K07299]
- RAB14 (103670369): ras-related protein Rab-14 [K07881]
- RAB5A (103679620): ras-related protein Rab-5A [K07887]
- RAB5B (103682516): ras-related protein Rab-5B [K07888]
- RAB5C (103672568): ras-related protein Rab-5C [K07889]
- RAB7A (103669493): ras-related protein Rab-7a [K07897; EC 3.6.5.2]
- RAB7B (103670999): ras-related protein Rab-7b isoform X2 [K07898]
- RAB17 (103662829): ras-related protein Rab-17 [K07909]
- CALR (103682146): calreticulin [K08057]
- SLC16A1 (103669443): monocarboxylate transporter 1 [K08179]
- 103675054: monocarboxylate transporter 1-like [K08179]
- HIF1A (103672464): hypoxia-inducible factor 1-alpha isoform X1 [K08268]
- GPR132 (103676873): probable G-protein coupled receptor 132 isoform X1 [K08426]
- RXRA (103679944): retinoic acid receptor RXR-alpha isoform X1 [K08524]
- PPARG (103669544): peroxisome proliferator-activated receptor gamma isoform X1 [K08530]
- NR1H2 (103657151): liver X receptor beta [K08535]
- NR1H3 (103672313): oxysterols receptor LXR-alpha isoform X2 [K08536]
- CPT1A (103679534): carnitine O-palmitoyltransferase 1, liver isoform isoform X1 [K08765; EC 2.3.1.21]
- ARNT (103667537): aryl hydrocarbon receptor nuclear translocator isoform X1 [K09097]
- PBX1 (103658284): LOW QUALITY PROTEIN: pre-B-cell leukemia transcription factor 1 [K09355]
- CEBPB (121104619): CCAAT/enhancer-binding protein beta [K10048]
- CH25H (103661935): cholesterol 25-hydroxylase [K10223; EC 1.14.99.38]
- SIRT1 (103667762): NAD-dependent protein deacetylase sirtuin-1 isoform X2 [K11411; EC 2.3.1.286]
- PTGS2 (103668648): prostaglandin G/H synthase 2 [K11987; EC 1.14.99.1]
- ELMO1 (103658990): engulfment and cell motility protein 1 isoform X1 [K12366]
- SGK1 (103663385): serine/threonine-protein kinase Sgk1 isoform X2 [K13302; EC 2.7.11.1]
- TGFB1 (103677394): transforming growth factor beta-1 proprotein isoform X1 [K13375]
- DOCK1 (103658181): LOW QUALITY PROTEIN: dedicator of cytokinesis protein 1 [K13708]
- 103664303: phospholipid-transporting ATPase IB [K14802; EC 7.6.2.1]
- 103664397: phospholipid-transporting ATPase IB-like [K14802; EC 7.6.2.1]
- ATP8A1 (103672786): phospholipid-transporting ATPase IA [K14802; EC 7.6.2.1]
- PLA2G6 (103676531): 85/88 kDa calcium-independent phospholipase A2 isoform X1 [K16343; EC 3.1.1.4]
- THBS1 (103673473): thrombospondin-1 [K16857]
- MFGE8 (103660253): lactadherin [K17253]
- NFATC2 (103669832): nuclear factor of activated T-cells, cytoplasmic 2 isoform X1 [K17332]
- NFATC3 (103673717): nuclear factor of activated T-cells, cytoplasmic 3 isoform X1 [K17333]
- NFATC4 (103679332): nuclear factor of activated T-cells, cytoplasmic 4 isoform X1 [K17334]
- DNMT3A (103671927): DNA (cytosine-5)-methyltransferase 3A isoform X1 [K17398; EC 2.1.1.37]
- STAB2 (103676493): stabilin-2 [K19013]
- STAB1 (103675066): stabilin-1 [K19020]
- ANO5 (103659441): anoctamin-5 [K19480]
- ANO3 (103659375): anoctamin-3 [K19498]
- ANO4 (103676573): anoctamin-4 [K19499]
- ANO6 (103675409): anoctamin-6 [K19500]
- ANO7 (103662807): anoctamin-7 [K19501]
- ANO9 (103671086): anoctamin-9 [K19503]
- CPT1B (103673998): carnitine O-palmitoyltransferase 1, muscle isoform [K19523; EC 2.3.1.21]
- CPT1C (103657260): carnitine O-palmitoyltransferase 1, brain isoform isoform X1 [K19524; EC 2.3.1.21]
- AGER (103682274): advanced glycosylation end product-specific receptor [K19722]
- TGFBRAP1 (103670659): transforming growth factor-beta receptor-associated protein 1 isoform X1 [K20177]
- VPS8 (103676072): vacuolar protein sorting-associated protein 8 homolog [K20178]
- VPS11 (103662318): vacuolar protein sorting-associated protein 11 homolog [K20179]
- VPS16 (103674517): vacuolar protein sorting-associated protein 16 homolog [K20180]
- VPS18 (103673450): vacuolar protein sorting-associated protein 18 homolog [K20181]
- VPS33A (103661154): vacuolar protein sorting-associated protein 33A [K20182]
- VPS39 (103673430): vam6/Vps39-like protein isoform X1 [K20183]
- VPS41 (103674596): vacuolar protein sorting-associated protein 41 homolog isoform X1 [K20184]
- HAVCR1 (103664547): hepatitis A virus cellular receptor 1 [K20413]
- HAVCR2 (103664546): hepatitis A virus cellular receptor 2 [K20414]
- GULP1 (103659661): PTB domain-containing engulfment adapter protein 1 isoform X1 [K23285]
- SLC66A1 (103666813): lysosomal amino acid transporter 1 homolog isoform X1 [K23678]
- MEGF10 (103670519): multiple epidermal growth factor-like domains protein 10 [K24068]
- MEGF11 (103679155): multiple epidermal growth factor-like domains protein 11 isoform X1 [K24068]
- SCARF1 (103667389): scavenger receptor class F member 1 isoform X1 [K24318]
- XKR7 (103674472): XK-related protein 4/6/7 [K26811]
- XKR6 (103675941): XK-related protein 4/6/7 [K26811]
- XKR4 (103677503): XK-related protein 4/6/7 [K26811]
- XKR9 (103681246): XK-related protein 9 [K26814]
- ATP11A (103657617): probable phospholipid-transporting ATPase IH [K26934; EC 7.6.2.1]
- ATP11C (103672848): phospholipid-transporting ATPase IG isoform X1 [K26934; EC 7.6.2.1]
- ATP11B (103676193): probable phospholipid-transporting ATPase IF isoform X1 [K26934; EC 7.6.2.1]
- CDC50A (103657399): cell cycle control protein 50 [K26935]
- 103673253: cell cycle control protein 50 [K26935]
- CDC50B (103674389): cell cycle control protein 50 [K26935]
- TIMD4 (103664548): T-cell immunoglobulin and mucin domain-containing protein 4 [K26936]

Name of this pathway: Efferocytosis - Ursus maritimus (polar bear)
KEGG pathway umr04148
Class: Cellular Processes > Transport and catabolism
